# Basal transcription factors - Homalodisca vitripennis (glassy-winged sharpshooter)
KEGG pathway hvi03022
Organism: Homalodisca vitripennis (glassy-winged sharpshooter) (Eukaryotes > Animals > Insects > other Insecta)
The steps and any description are KEGG's general ones. This genome's genes are matched to them by orthology.
Class: Genetic Information Processing > Transcription

[Genes]
- 124360011: transcription initiation factor IIA subunit 1-like [K03122]
- TfIIA-S (124353182): transcription initiation factor IIA subunit 2 [K03123]
- TfIIB (124364986): transcription initiation factor IIB [K03124]
- 124364444: TATA box-binding protein-like 1 [K03120]
- Taf1 (124359191): transcription initiation factor TFIID subunit 1 [K03125; EC 2.3.1.48, 2.7.11.1]
- 124368371: LOW QUALITY PROTEIN: transcription initiation factor TFIID subunit 2-like [K03128]
- 124371368: LOW QUALITY PROTEIN: transcription initiation factor TFIID subunit 2-like [K03128]
- Taf7 (124360440): transcription initiation factor TFIID subunit 7 [K03132]
- 124368733: transcription initiation factor TFIID subunit 3-like isoform X1 [K14650]
- 124360056: transcription initiation factor TFIID subunit 10-like [K03134]
- Taf5 (124354979): transcription initiation factor TFIID subunit 5 [K03130]
- 124363161: TAF5-like RNA polymerase II p300/CBP-associated factor-associated factor 65 kDa subunit 5L isoform X1 [K03130]
- 124363163: TAF5-like RNA polymerase II p300/CBP-associated factor-associated factor 65 kDa subunit 5L isoform X1 [K03130]
- 124357381: transcription initiation factor TFIID subunit 4-like isoform X1 [K03129]
- Taf12 (124360005): transcription initiation factor TFIID subunit 12 [K03126]
- Taf6 (124359648): transcription initiation factor TFIID subunit 6 isoform X1 [K03131]
- 124365033: LOW QUALITY PROTEIN: TAF6-like RNA polymerase II p300/CBP-associated factor-associated factor 65 kDa subunit 6L [K03131]
- Taf9 (124367777): transcription initiation factor TFIID subunit 9 [K14535]
- Taf11 (124364935): transcription initiation factor TFIID subunit 11 [K03135]
- Taf13 (124352846): transcription initiation factor TFIID subunit 13 [K03127]
- TfIIEalpha (124357307): general transcription factor IIE subunit 1 [K03136]
- 124358695: general transcription factor IIE subunit 2-like [K03137]
- 124372485: LOW QUALITY PROTEIN: general transcription factor IIE subunit 2-like [K03137]
- TfIIFalpha (124365840): general transcription factor IIF subunit 1 isoform X1 [K03138]
- TfIIFbeta (124358964): general transcription factor IIF subunit 2 [K03139; EC 5.6.2.-]
- Ssl1 (124366155): general transcription factor IIH subunit 2 [K03142]
- Tfb4 (124359469): general transcription factor IIH subunit 3 isoform X1 [K03143]
- 124354656: LOW QUALITY PROTEIN: general transcription factor IIH subunit 4-like [K03144]
- hay (124365902): general transcription and DNA repair factor IIH helicase subunit XPB [K10843; EC 5.6.2.4]
- 124371153: general transcription and DNA repair factor IIH helicase subunit XPB-like [K10843; EC 5.6.2.4]
- 124365010: general transcription and DNA repair factor IIH helicase subunit XPD-like [K10844; EC 5.6.2.3]
- 124372084: LOW QUALITY PROTEIN: general transcription and DNA repair factor IIH helicase subunit XPD-like [K10844; EC 5.6.2.3]
- 124363135: general transcription factor IIH subunit 5-like [K10845]
- 124363141: general transcription factor IIH subunit 5-like [K10845]
- 124365906: LOW QUALITY PROTEIN: cyclin-dependent kinase 7-like [K02202; EC 2.7.11.22, 2.7.11.23]
- 124366736: cyclin-dependent kinase 7-like [K02202; EC 2.7.11.22, 2.7.11.23]
- Mat1 (124355449): CDK-activating kinase assembly factor MAT1 [K10842]
- CycH (124366346): cyclin-H [K06634]
- 124366391: cyclin-H-like isoform X1 [K06634]
- 124366392: cyclin-H-like [K06634]
